Organism: Verminephrobacter eiseniae EF01-2, genome GCF_000015565.1 (Betaproteobacteria); 15 of 16 orthologous groups of one pathway present.

- GltA, Citrate synthase (COG0372; EC 2.3.3.16): VEIS_RS09835 (WP_011809767.1, 261 aa), VEIS_RS21030 (WP_011812039.1, 436 aa), VEIS_RS21540 (WP_011812138.1, 384 aa), VEIS_RS22640 (WP_011812356.1, 257 aa), VEIS_RS25725 (WP_011809172.1, 444 aa)
  oxaloacetate + acetyl-CoA + H2O = citrate + CoA + H(+)
- AcnA, Aconitase A (COG1048; EC 4.2.1.3): VEIS_RS06560 (WP_011809119.1, 939 aa)
  citrate = D-threo-isocitrate
- AcnB, Aconitase B (COG1049; EC 4.2.1.3): VEIS_RS21070 (WP_011812047.1, 863 aa)
  citrate = D-threo-isocitrate
- IcdM, Isocitrate dehydrogenase (COG2838; EC 1.1.1.42): VEIS_RS03060 (WP_011808421.1, 745 aa)
  D-threo-isocitrate + NADP(+) = 2-oxoglutarate + CO2 + NADPH
- LeuB, Isocitrate dehydrogenase (COG0473; EC 1.1.1.42): VEIS_RS05150 (WP_011808835.1, 357 aa), VEIS_RS06590 (WP_011809126.1, 356 aa), VEIS_RS13135 (WP_011810438.1, 364 aa), VEIS_RS15505 (WP_011810908.1, 362 aa)
  D-threo-isocitrate + NADP(+) = 2-oxoglutarate + CO2 + NADPH
- SucA, 2-oxoglutarate dehydrogenase complex, dehydrogenase (E1) component (COG0567; EC 1.2.4.2): VEIS_RS19260 (WP_011811673.1, 959 aa)
  N(6)-[(R)-lipoyl]-L-lysyl-[protein] + 2-oxoglutarate + H(+) = N(6)-[(R)-S(8)-succinyldihydrolipoyl]-L-lysyl-[protein] + CO2
- SucD, Succinyl-CoA synthetase, alpha subunit (COG0074; EC 6.2.1.5): VEIS_RS13290 (WP_011810469.1, 298 aa)
  succinate + ATP + CoA = succinyl-CoA + ADP + phosphate
- SucC, Succinyl-CoA synthetase, beta subunit (COG0045; EC 6.2.1.5): VEIS_RS13295 (WP_011810470.1, 388 aa)
  succinate + ATP + CoA = succinyl-CoA + ADP + phosphate
- SdhA, Succinate dehydrogenase, flavoprotein subunit (COG1053; EC 1.3.5.1): VEIS_RS09360 (WP_011809674.1, 471 aa), VEIS_RS10200 (WP_011809842.1, 471 aa), VEIS_RS10665 (WP_041950746.1, 590 aa), VEIS_RS12260 (WP_232287673.1, 587 aa), VEIS_RS21040 (WP_011812041.1, 601 aa), VEIS_RS31195 (WP_157048547.1, 115 aa), VEIS_RS31200 (WP_265259905.1, 141 aa)
  a quinone + succinate = fumarate + a quinol
- SdhB/FrdB, Succinate dehydrogenase, Fe-S protein subunit (COG0479; EC 1.3.5.1): VEIS_RS12275 (WP_011810261.1, 251 aa), VEIS_RS21035 (WP_011812040.1, 234 aa)
  a quinone + succinate = fumarate + a quinol
- TtdA, Fumarate hydratase class I, N-terminal domain (COG1951; EC 4.2.1.2): VEIS_RS12255 (WP_041949995.1, 311 aa), VEIS_RS14870 (WP_011810785.1, 290 aa), VEIS_RS15640 (WP_011810936.1, 516 aa)
  (S)-malate = fumarate + H2O
- FumA, Fumarate hydratase class I, C-terminal domain (COG1838; EC 4.2.1.2): VEIS_RS12250 (WP_041949994.1, 227 aa), VEIS_RS14875 (WP_011810786.1, 205 aa), VEIS_RS15640 (WP_011810936.1, 516 aa)
  (S)-malate = fumarate + H2O
- FumC, Fumarase hydratase, class II (COG0114; EC 4.2.1.2): VEIS_RS15645 (WP_011810937.1, 468 aa), VEIS_RS22245 (WP_011812278.1, 463 aa)
  (S)-malate = fumarate + H2O
- Mdh, Malate dehydrogenase (COG0039; EC 1.1.1.37): VEIS_RS21060 (WP_011812045.1, 328 aa)
  (S)-malate + NAD(+) = oxaloacetate + NADH + H(+)
- AllD, Malate dehydrogenase (COG2055; EC 1.1.1.37): VEIS_RS04355 (WP_011808682.1, 337 aa), VEIS_RS07450 (WP_011809296.1, 352 aa), VEIS_RS18400 (WP_011811499.1, 343 aa), VEIS_RS21960 (WP_011812220.1, 354 aa)
  (S)-malate + NAD(+) = oxaloacetate + NADH + H(+)
Not found in this genome: Icd (COG0538)

Pathway or system: TCA cycle.
